MapMan bin: DNA damage response > base excision repair (BER) > uracil repair DNA glycosylase (UNG)
Species: Beta vulgaris
Database: MapMan bin assignment (PLAZA 5.0)
Identifier: 14.5.9
Parent bin: DNA damage response > base excision repair (BER)

Genes assigned to this bin (1):
- EL10Ac9g22902
